Coenzyme metabolism > coenzyme A biosynthesis > dephospho-coenzyme A kinase
Amborella trichopoda, MapMan bin assignment (PLAZA 5.0)

Identifier: 7.4.6
Parent bin: Coenzyme metabolism > coenzyme A biosynthesis

Genes assigned to this bin (1):
- ATR0706G042
